Photobacterium_phosphoreum_MAG_01_testmultiplegenomes (TheMEMOLab/SalmonMicrobialGenomeAtlas_SMGA): Pantothenate and CoA biosynthesis
Organism: Photobacterium phosphoreum
13 reactions and 10 genes.
The model file names no subsystems; reactions are grouped by the subsystem or pathway that their identifiers have in BiGG, VMH, KEGG or MetaCyc, so a group may be only a fragment of its pathway.

- NADP+ + pant_R <=> H+ + NADPH + 2-Dehydropantoate in the cytosol. Pantoate NADP plus 2 oxidoreductase (EC 1.1.1.169), encoded by Photobacterium_phosphoreum_MAG_01__testmultiplegenomes.RAST.CDS.724.
- H2O + 5,10-Methylenetetrahydrofolate + 3-Methyl-2-oxobutanoate <=> 5,6,7,8-Tetrahydrofolate + 2-Dehydropantoate in the cytosol. 5 10 Methylenetetrahydrofolate 3 methyl 2 oxobutanoate hydroxymethyltransferase (EC 2.1.2.11), encoded by Photobacterium_phosphoreum_MAG_01__testmultiplegenomes.RAST.CDS.1023.
- ATP + Pantetheine => H+ + ADP + Pantetheine 4'-phosphate in the cytosol. ATP pantothenate 4 phosphotransferase (EC 2.7.1.33, 2.7.1.34), encoded by Photobacterium_phosphoreum_MAG_01__testmultiplegenomes.RAST.CDS.475.
- ATP + Pantetheine 4'-phosphate => Diphosphate + Dephospho-CoA in the cytosol. ATP pantetheine 4 phosphate adenylyltransferase (EC 2.7.7.3), encoded by Photobacterium_phosphoreum_MAG_01__testmultiplegenomes.RAST.CDS.147.
- ATP + Dephospho-CoA => H+ + ADP + CoA in the cytosol. ATP dephospho CoA 3 phosphotransferase (EC 2.7.1.24), encoded by Photobacterium_phosphoreum_MAG_01__testmultiplegenomes.RAST.CDS.1171.
- H+ + NADPH + alac_S <=> NADP+ + (R)-2,3-Dihydroxy-3-methylbutanoate in the cytosol. 2 3 Dihydroxy 3 methylbutanoate NADP plus oxidoreductase isomerizing (EC 1.1.1.86), encoded by Photobacterium_phosphoreum_MAG_01__testmultiplegenomes.RAST.CDS.1348.
- (R)-2,3-Dihydroxy-3-methylbutanoate => H2O + 3-Methyl-2-oxobutanoate in the cytosol. 2 3 Dihydroxy 3 methylbutanoate hydro lyase (EC 4.2.1.9), encoded by Photobacterium_phosphoreum_MAG_01__testmultiplegenomes.RAST.CDS.1045 or Photobacterium_phosphoreum_MAG_01__testmultiplegenomes.RAST.CDS.900.
- ATP + N-[(R)-pantothenoyl]-L-cysteinate => H+ + ADP + N-((R)-4-Phosphopantothenoyl)-L-cysteine in the cytosol. ATP pantothenate 4 phosphotransferase (EC 2.7.1.33), encoded by Photobacterium_phosphoreum_MAG_01__testmultiplegenomes.RAST.CDS.475.
- H+ + N-((R)-4-Phosphopantothenoyl)-L-cysteine => CO2 + Pantetheine 4'-phosphate in the cytosol. N R 4 Phosphopantothenoyl L cysteine carboxy lyase (EC 4.1.1.36), encoded by Photobacterium_phosphoreum_MAG_01__testmultiplegenomes.RAST.CDS.138.
- CoA + Apoprotein <=> Adenosine 3',5'-bisphosphate + ACP in the cytosol. CoA apo acyl carrier protein pantetheinephosphotransferase (EC 2.7.8.-, 2.7.8.7), encoded by Photobacterium_phosphoreum_MAG_01__testmultiplegenomes.RAST.CDS.362.
- ATP + pnto_R => H+ + ADP + D-4'-Phosphopantothenate in the cytosol. ATP pantothenate 4 phosphotransferase (EC 2.7.1.33), encoded by Photobacterium_phosphoreum_MAG_01__testmultiplegenomes.RAST.CDS.475.
- CTP + L-Cysteine + D-4'-Phosphopantothenate => 2 H+ + Diphosphate + CMP + N-((R)-4-Phosphopantothenoyl)-L-cysteine in the cytosol. 4 Phosphopantothenate L cysteine ligase (EC 6.3.2.5), encoded by Photobacterium_phosphoreum_MAG_01__testmultiplegenomes.RAST.CDS.138.
- ATP + L-Cysteine + D-4'-Phosphopantothenate => 2 H+ + Diphosphate + AMP + N-((R)-4-Phosphopantothenoyl)-L-cysteine in the cytosol. 4 Phosphopantothenate L cysteine ligase (EC 6.3.2.5, 6.3.2.51), encoded by Photobacterium_phosphoreum_MAG_01__testmultiplegenomes.RAST.CDS.138.